Lipid A biosynthesis in Sulfuritortus calidifontis J1A

Genome GCF_003967275.1 (Betaproteobacteria); 9 of 9 orthologous groups present.

- LpxA, Acyl-[acyl carrier protein]--UDP-N-acetylglucosamine O-acyltransferase (COG1043; EC 2.3.1.129): EL388_RS07445 (WP_126461780.1, 256 aa)
  a (3R)-hydroxyacyl-[ACP] + UDP-N-acetyl-alpha-D-glucosamine = a UDP-3-O-[(3R)-3-hydroxyacyl]-N-acetyl-alpha-D-glucosamine + holo-[ACP]
- LpxC, UDP-3-O-acyl-N-acetylglucosamine deacetylase (COG0774; EC 3.5.1.108): EL388_RS11700 (WP_126463587.1, 304 aa)
  a UDP-3-O-[(3R)-3-hydroxyacyl]-N-acetyl-alpha-D-glucosamine + H2O = a UDP-3-O-[(3R)-3-hydroxyacyl]-alpha-D-glucosamine + acetate
- LpxD, UDP-3-O-[3-hydroxymyristoyl] glucosamine N-acyltransferase (COG1044; EC 2.3.1.191): EL388_RS07435 (WP_126461777.1, 346 aa)
  a UDP-3-O-[(3R)-3-hydroxyacyl]-alpha-D-glucosamine + a (3R)-hydroxyacyl-[ACP] = a UDP-2-N,3-O-bis[(3R)-3-hydroxyacyl]-alpha-D-glucosamine + holo-[ACP] + H(+)
- LpxB, Lipid A disaccharide synthetase (COG0763; EC 2.4.1.182): EL388_RS07450 (WP_232019058.1, 385 aa)
  a lipid X + a UDP-2-N,3-O-bis[(3R)-3-hydroxyacyl]-alpha-D-glucosamine = a lipid A disaccharide + UDP + H(+)
- LpxK, Tetraacyldisaccharide-1-P 4'-kinase (Lipid A 4'-kinase) (COG1663; EC 2.7.1.130): EL388_RS03110 (WP_126459443.1, 332 aa)
  a lipid A disaccharide + ATP = a lipid IVA + ADP + H(+)
- KdsA, 3-deoxy-D-manno-octulosonic acid (KDO) 8-phosphate synthase (COG2877; EC 2.5.1.55): EL388_RS05040 (WP_126460535.1, 280 aa)
  D-arabinose 5-phosphate + phosphoenolpyruvate + H2O = 3-deoxy-alpha-D-manno-2-octulosonate-8-phosphate + phosphate
- KdsB, CMP-2-keto-3-deoxyoctulosonic acid synthetase (COG1212; EC 2.7.7.38): EL388_RS03270 (WP_126459531.1, 254 aa)
  3-deoxy-alpha-D-manno-oct-2-ulosonate + CTP = CMP-3-deoxy-beta-D-manno-octulosonate + diphosphate
- KdtA, 3-deoxy-D-manno-octulosonic-acid transferase (COG1519; EC 2.4.99.12;EC 2.4.99.13): EL388_RS14125 (WP_197721788.1, 518 aa)
  a lipid IVA + CMP-3-deoxy-beta-D-manno-octulosonate = an alpha-Kdo-(2->6)-lipid IVA + CMP + H(+); an alpha-Kdo-(2->6)-lipid IVA + CMP-3-deoxy-beta-D-manno-octulosonate = an alpha-Kdo-(2->4)-alpha-Kdo-(2->6)-lipid IVA + CMP + H(+)
- LpxP, Palmitoleoyl-ACP: Kdo2-lipid-IV acyltransferase (COG1560; EC 2.3.1.242): EL388_RS13250 (WP_232019136.1, 282 aa), EL388_RS13255 (WP_126463860.1, 290 aa)
  (9Z)-hexadecenoyl-[ACP] + alpha-Kdo-(2->4)-alpha-Kdo-(2->6)-lipid IVA (E. coli) = (9Z)-hexadecenoyl-(Kdo)2-lipid IVA (E. coli) + holo-[ACP]
